A KEGG organism pathway
Organism: Treponema pallidum subsp. pallidum Nichols (Prokaryotes > Bacteria > Spirochaetota > Treponema)
Derived from the reference map by orthology, which does not show that the pathway is active here.
Only part of this genome's gene assignments is listed here.

## Reactions
* D-Ribulose 5-phosphate <=> D-Xylulose 5-phosphate (R01529, EC 5.1.3.1). Catalysed by ribulose-phosphate 3-epimerase: rpe (TPANIC_0945).

This pathway is Pentose and glucuronate interconversions - Treponema pallidum subsp. pallidum Nichols.
KEGG pathway tpw00040
Class: Metabolism > Carbohydrate metabolism
